Phenylalanine, tyrosine and tryptophan biosynthesis - Anaerolineaceae bacterium oral taxon 439
KEGG pathway abao00400
Organism: Anaerolineaceae bacterium oral taxon 439 (Prokaryotes > Bacteria > Chloroflexota > unclassified Anaerolineaceae)
Genes are placed on KEGG's reference pathway by orthology. The organism may not use every step.
Class: Metabolism > Amino acid metabolism

Shikimate pathway, phosphoenolpyruvate + erythrose-4P => chorismate (module M00022, partly present)
1) Phosphoenolpyruvate + D-Erythrose 4-phosphate => 2-Dehydro-3-deoxy-D-arabino-heptonate 7-phosphate. Phosphoenolpyruvate + D-Erythrose 4-phosphate + H2O <=> 2-Dehydro-3-deoxy-D-arabino-heptonate 7-phosphate + Orthophosphate (R01826, EC 2.5.1.54). Catalysed by 3-deoxy-7-phosphoheptulonate synthase: BEQ56_03470.
2) 2-Dehydro-3-deoxy-D-arabino-heptonate 7-phosphate => 3-Dehydroquinate. 2-Dehydro-3-deoxy-D-arabino-heptonate 7-phosphate <=> 3-Dehydroquinate + Orthophosphate (R03083, EC 4.2.3.4). Catalysed by 3-dehydroquinate synthase: BEQ56_03480.
3) 3-Dehydroquinate <=> 3-Dehydroshikimate. 3-Dehydroquinate <=> 3-Dehydroshikimate + H2O (R03084, EC 4.2.1.10). Catalysed by 3-dehydroquinate dehydratase II: BEQ56_03505.
4) 3-Dehydroshikimate <=> Shikimate. Reaction R02413. No gene is listed for this step.
5) Shikimate => Shikimate 3-phosphate. Reaction R02412. No gene is listed for this step.
6) Shikimate 3-phosphate <=> 5-O-(1-Carboxyvinyl)-3-phosphoshikimate. Phosphoenolpyruvate + Shikimate 3-phosphate <=> Orthophosphate + 5-O-(1-Carboxyvinyl)-3-phosphoshikimate (R03460, EC 2.5.1.19). Catalysed by 3-phosphoshikimate 1-carboxyvinyltransferase: BEQ56_03485.
7) 5-O-(1-Carboxyvinyl)-3-phosphoshikimate => Chorismate. 5-O-(1-Carboxyvinyl)-3-phosphoshikimate <=> Chorismate + Orthophosphate (R01714, EC 4.2.3.5). Catalysed by chorismate synthase: BEQ56_03490.

Further reactions
  Indoleglycerol phosphate <=> L-Tryptophan. L-Serine + Indoleglycerol phosphate <=> L-Tryptophan + D-Glyceraldehyde 3-phosphate + H2O (R02722, EC 4.2.1.20). Catalysed by tryptophan synthase alpha chain: BEQ56_01150.
  Prephenate <=> 3-(4-Hydroxyphenyl)pyruvate. Prephenate + NAD+ <=> 3-(4-Hydroxyphenyl)pyruvate + CO2 + NADH + H+ (R01728, EC 1.3.1.12). Catalysed by prephenate dehydrogenase: BEQ56_01600, BEQ56_03475.
  Indoleglycerol phosphate <=> Indole. Indoleglycerol phosphate <=> Indole + D-Glyceraldehyde 3-phosphate (R02340, EC 4.2.1.20). Catalysed by tryptophan synthase alpha chain: BEQ56_01150.
  Indole => L-Tryptophan. L-Serine + Indole <=> L-Tryptophan + H2O (R00674, EC 4.2.1.20). Catalysed by tryptophan synthase alpha chain: BEQ56_01150.
